Pathway: Galactose metabolism - Butyricimonas virosa
KEGG pathway bvir00052
Organism: Butyricimonas virosa (Prokaryotes > Bacteria > Bacteroidota > Butyricimonas)
Derived from the reference map by orthology, which does not show that the pathway is active here.
Class: Metabolism > Carbohydrate metabolism

## Galactose degradation, Leloir pathway, galactose => alpha-D-glucose-1P (module M00632, partly present)
1. D-Galactose <=> alpha-D-Galactose (R10619, EC 5.1.3.3). Catalysed by aldose 1-epimerase: I6J59_06580.
2. alpha-D-Galactose => alpha-D-Galactose 1-phosphate. ATP + alpha-D-Galactose <=> ADP + alpha-D-Galactose 1-phosphate (R01092, EC 2.7.1.6). Catalysed by galactokinase: I6J59_06585.
3. alpha-D-Galactose 1-phosphate + UDP-glucose <=> UDP-alpha-D-galactose + D-Glucose 1-phosphate. Reaction R00955. No gene is listed for this step.
4. UDP-alpha-D-galactose <=> UDP-glucose. UDP-glucose <=> UDP-alpha-D-galactose (R00291, EC 5.1.3.2). Catalysed by UDP-glucose 4-epimerase: galE (I6J59_18440).

## Further reactions
* D-Tagatose 6-phosphate <=> D-Tagatose 1,6-bisphosphate. D-Tagatose 6-phosphate + ATP <=> D-Tagatose 1,6-bisphosphate + ADP (R03236, EC 2.7.1.11). Catalysed by 6-phosphofructokinase 1: pfkA (I6J59_16580); ATP-dependent phosphofructokinase / diphosphate-dependent phosphofructokinase: I6J59_18005.
* D-Tagatose 6-phosphate <=> D-Tagatose 1,6-bisphosphate. CTP + D-Tagatose 6-phosphate <=> CDP + D-Tagatose 1,6-bisphosphate (R03237, EC 2.7.1.11). Catalysed by 6-phosphofructokinase 1: pfkA.
* D-Tagatose 6-phosphate <=> D-Tagatose 1,6-bisphosphate. UTP + D-Tagatose 6-phosphate <=> UDP + D-Tagatose 1,6-bisphosphate (R03238, EC 2.7.1.11). Catalysed by 6-phosphofructokinase 1: pfkA.
* D-Tagatose 6-phosphate <=> D-Tagatose 1,6-bisphosphate. ITP + D-Tagatose 6-phosphate <=> IDP + D-Tagatose 1,6-bisphosphate (R03239, EC 2.7.1.11). Catalysed by 6-phosphofructokinase 1: pfkA.
* Lactose => alpha-D-Glucose + D-Galactose. Lactose + H2O <=> alpha-D-Glucose + D-Galactose (R01678, EC 3.2.1.23). Catalysed by beta-galactosidase: I6J59_03225.
* alpha-D-Glucose <=> alpha-D-Glucose 6-phosphate. ATP + alpha-D-Glucose <=> ADP + alpha-D-Glucose 6-phosphate (R01786, EC 2.7.1.2). Catalysed by glucokinase: I6J59_03215, I6J59_07180, I6J59_10085.
* Galactan => D-Galactose. Galactan + H2O <=> D-Galactose + Galactan (R01105, EC 3.2.1.23). Catalysed by beta-galactosidase: I6J59_03225.
* D-Glucose 1-phosphate <=> alpha-D-Glucose 6-phosphate (R00959, EC 5.4.2.2). Catalysed by phosphoglucomutase: I6J59_05920.
